Hexose metabolism in Glossina palpalis gambiensis

Class: Carbohydrate metabolism. Proteins placed by automatic annotation (unreviewed entries).

Member: aldose 1-epimerase (EC 5.1.3.3). Genes: GPPI032202 (A0A1B0BJK8), GPPI048126 (A0A1B0C3J3)
  alpha-D-glucose = beta-D-glucose [RHEA:10264]
  alpha-D-galactose = beta-D-galactose [RHEA:28675]
Member: hexokinase (EC 2.7.1.1); glucokinase (EC 2.7.1.2). Genes: GPPI000333 (A0A1B0AKT7), GPPI052433 (A0A240SXF7), GPPI052432 (A0A240SXF8), GPPI052436 (A0A240SXF9), GPPI052434 (A0A240SXG0)
  D-glucose + ATP = D-glucose 6-phosphate + ADP + H(+) [RHEA:17825]
  a D-hexose + ATP = a D-hexose 6-phosphate + ADP + H(+) [RHEA:22740]
  D-fructose + ATP = D-fructose 6-phosphate + ADP + H(+) [RHEA:16125]
Member: hexokinase (EC 2.7.1.1); glucokinase (EC 2.7.1.2). Genes: GPPI006378 (A0A1B0ARY2), GPPI052435 (A0A240SXG5)
  D-glucose + ATP = D-glucose 6-phosphate + ADP + H(+) [RHEA:17825]
  a D-hexose + ATP = a D-hexose 6-phosphate + ADP + H(+) [RHEA:22740]
  D-fructose + ATP = D-fructose 6-phosphate + ADP + H(+) [RHEA:16125]
  D-mannose + ATP = D-mannose 6-phosphate + ADP + H(+) [RHEA:11028]
